Pyridoxal 5'-phosphate salvage in Paracoccus homiensis

Class: Cofactor metabolism. Proteins placed by automatic annotation (unreviewed entries).

Sub-pathway: pyridoxal 5'-phosphate from pyridoxine 5'-phosphate
Step 1 of 1: pyridoxal 5'-phosphate synthase (EC 1.4.3.5). Genes: pdxH (SAMN04489858_106228, A0A1I0FJ27)
  pyridoxine 5'-phosphate + O2 = pyridoxal 5'-phosphate + H2O2 [RHEA:15149]
  pyridoxamine 5'-phosphate + O2 + H2O = pyridoxal 5'-phosphate + H2O2 + NH4(+) [RHEA:15817]
